A KEGG organism pathway
Organism: Drosophila virilis (Eukaryotes > Animals > Insects > Diptera)
Genes are placed on KEGG's reference pathway by orthology. The organism may not use every step.

## Interactions and regulation (reference wiring, genes placed by orthology)
- Key: -> activation, -| inhibition, => induced expression, =| repressed expression, --- binding, -+- dissociation, ..> indirect effect, -/- lost interaction, ... state change.
- vkg/Col4a1 -> mys
- LanB2 group (LanB2, LanB1, wb, LanA) -> mys
- vkg/Col4a1 -> mys
- LanB2 group -> mys
- LanB2 group -> mys
- vkg/Col4a1 -> mys
- vkg/Col4a1 -> mys
- LanB2 group -> mys
- LanB2 group -> 6633783 [SV2]
- vkg/Col4a1 -> mys
- vkg/Col4a1 -> mys
- LanB2 group -> mys
- LanB2 group -> Dg
- LanB2 group -> mys

## Genes
- vkg (6628673): collagen alpha-1(IV) chain [K06237]
- Col4a1 (6628674): collagen alpha-1(IV) chain [K06237]
- wb (6634131): laminin subunit alpha-1 isoform X1 [K05637]
- LanA (6623375): laminin subunit alpha [K06240]
- LanB1 (6628452): laminin subunit beta-1 [K05636]
- LanB2 (6623119): laminin subunit gamma-1 [K05635]
- Hml (6622864): hemocytin [K03900]
- mys (6633633): integrin beta-PS isoform X1 [K05719]
- 6633783: synaptic vesicle glycoprotein 2C [K06258]
- Dg (6626717): uncharacterized protein Dg isoform X2 [K06265]

Name of this pathway: ECM-receptor interaction - Drosophila virilis
KEGG pathway dvi04512
Class: Environmental Information Processing > Signaling molecules and interaction

The extracellular matrix (ECM) consists of a complex mixture of structural and functional macromolecules and serves an important role in tissue and organ morphogenesis and in the maintenance of cell and tissue structure and function. Specific interactions between cells and the ECM are mediated by transmembrane molecules, mainly integrins and perhaps also proteoglycans, CD36, or other cell-surface-associated components. These interactions lead to a direct or indirect control of cellular activities such as adhesion, migration, differentiation, proliferation, and apoptosis. In addition, integrins function as mechanoreceptors and provide a force-transmitting physical link between the ECM and the cytoskeleton. Integrins are a family of glycosylated, heterodimeric transmembrane adhesion receptors that consist of noncovalently bound alpha- and beta-subunits.
